Organism: Petunia axillaris
Source: MapMan bin assignment (PLAZA 5.0)

Component Pex2 (1):
Peaxi162Scf00015g00145

Component Pex10 (1):
Peaxi162Scf00101g01522

MapMan bin: Protein translocation > peroxisome > importomer translocation system > receptor polyubiquitination system
Identifier: 23.4.1.4
Parent bin: Protein translocation > peroxisome > importomer translocation system
Child terms with annotated genes: Protein translocation > peroxisome > importomer translocation system > receptor polyubiquitination system > component Pex2 (1); Protein translocation > peroxisome > importomer translocation system > receptor polyubiquitination system > component Pex10 (1)
